Organism: Archaeoglobus fulgidus DSM 4304, genome GCF_000008665.1 (Euryarchaeota); 15 of 21 orthologous groups of one pathway present.

- RpsB, Ribosomal protein S2 (COG0052): AF_RS05730 (WP_010878629.1, 197 aa)
- RpsC, Ribosomal protein S3 (COG0092): AF_RS09640 (WP_010879412.1, 229 aa)
- RpsD, Ribosomal protein S4 or related protein (COG0522): AF_RS11510 (WP_010879773.1, 172 aa)
- RpsE, Ribosomal protein S5 (COG0098): AF_RS09570 (WP_010879398.1, 198 aa)
- RpsG, Ribosomal protein S7 (COG0049): AF_RS09510 (WP_010879386.1, 194 aa)
- RpsH, Ribosomal protein S8 (COG0096): AF_RS09595 (WP_048064747.1, 129 aa)
- RpsI, Ribosomal protein S9 (COG0103): AF_RS05710 (WP_048064334.1, 132 aa)
- RpsJ, Ribosomal protein S10 (COG0051): AF_RS04750 (WP_010878438.1, 106 aa)
- RpsK, Ribosomal protein S11 (COG0100): AF_RS11505 (WP_010879772.1, 133 aa)
- RpsL, Ribosomal protein S12 (COG0048): AF_RS09505 (WP_048064744.1, 142 aa)
- RpsM, Ribosomal protein S13 (COG0099): AF_RS11515 (WP_010879774.1, 146 aa)
- RpsN, Ribosomal protein S14 (COG0199): AF_RS09600 (WP_010879404.1, 51 aa)
- RpsO, Ribosomal protein S15P/S13E (COG0184): AF_RS04060 (WP_010878304.1, 152 aa)
- RpsQ, Ribosomal protein S17 (COG0186): AF_RS09625 (WP_010879409.1, 111 aa)
- RpsS, Ribosomal protein S19 (COG0185): AF_RS09650 (WP_010879414.1, 133 aa)
Not found in this genome: RpsA (COG0539), RpsF (COG0360), RpsP (COG0228), RpsR (COG0238), RpsT (COG0268), RpsU (COG0828)

Pathway or system: Ribosome 30S subunit.
